# Nucleotide excision repair - Hymenobacter weizhouensis
KEGG pathway hyu03420
Organism: Hymenobacter weizhouensis (Prokaryotes > Bacteria > Bacteroidota > Hymenobacter)
Derived from the reference map by orthology, which does not show that the pathway is active here.
Only part of this genome's gene assignments is listed here.
Class: Genetic Information Processing > Replication and repair

## Genes
  ligA (OIS53_05120): DNA ligase (NAD+) [K01972; EC 6.5.1.2]
  polA (OIS53_13245): DNA polymerase I [K02335; EC 2.7.7.7]
  uvrB (OIS53_17790): excinuclease ABC subunit B [K03702]
